Hydrogen sulfide biosynthesis in Marinicauda salina

Class: Sulfur metabolism. Proteins placed by automatic annotation (unreviewed entries).

Sub-pathway: sulfite from sulfate
Step 1 of 3: sulfate adenylyltransferase (EC 2.7.7.4). Genes: cysD (DDZ18_03695, A0A2U2BXG9)
  sulfate + ATP + H(+) = adenosine 5'-phosphosulfate + diphosphate [RHEA:18133]
Step 1 of 3: sulfate adenylyltransferase (EC 2.7.7.4); adenylyl-sulfate kinase (EC 2.7.1.25). Genes: cysN (DDZ18_03700, A0A2U2BXI2)
  sulfate + ATP + H(+) = adenosine 5'-phosphosulfate + diphosphate [RHEA:18133]
  adenosine 5'-phosphosulfate + ATP = 3'-phosphoadenylyl sulfate + ADP + H(+) [RHEA:24152]
